Steroid biosynthesis in Amazona aestiva

Class: Lipid metabolism. Proteins placed by automatic annotation (unreviewed entries).

Other members. Genes: AAES_129551 (A0A0Q3M3V5)
